# Lipoic acid metabolism - Pontibacillus sp. HMF3514
KEGG pathway pof00785
Organism: Pontibacillus sp. HMF3514 (Prokaryotes > Bacteria > Bacilli > Pontibacillus)
The steps and any description are KEGG's general ones. This genome's genes are matched to them by orthology.
Class: Metabolism > Metabolism of cofactors and vitamins

## Pyruvate oxidation, pyruvate => acetyl-CoA (module M00307, complete in this genome)
1. Pyruvate + Thiamin diphosphate => 2-(alpha-Hydroxyethyl)thiamine diphosphate. Pyruvate + Thiamin diphosphate <=> 2-(alpha-Hydroxyethyl)thiamine diphosphate + CO2 (R00014, EC 1.2.4.1). Catalysed by pyruvate dehydrogenase E1 component subunit alpha: pdhA (GS400_08310); pyruvate dehydrogenase E1 component subunit beta: GS400_08315.
2. 2-(alpha-Hydroxyethyl)thiamine diphosphate + Enzyme N6-(lipoyl)lysine <=> [Dihydrolipoyllysine-residue acetyltransferase] S-acetyldihydrolipoyllysine + Thiamin diphosphate (R03270, EC 1.2.4.1). Catalysed by pyruvate dehydrogenase E1 component subunit alpha: pdhA; pyruvate dehydrogenase E1 component subunit beta: GS400_08315.
3. [Dihydrolipoyllysine-residue acetyltransferase] S-acetyldihydrolipoyllysine => Acetyl-CoA + Enzyme N6-(dihydrolipoyl)lysine. Acetyl-CoA + Enzyme N6-(dihydrolipoyl)lysine <=> CoA + [Dihydrolipoyllysine-residue acetyltransferase] S-acetyldihydrolipoyllysine (R02569, EC 2.3.1.12). Catalysed by pyruvate dehydrogenase E2 component (dihydrolipoyllysine-residue acetyltransferase): GS400_08320.
- Alternative to steps 1-3: Pyruvate => Acetyl-CoA. Pyruvate + CoA + NAD+ <=> Acetyl-CoA + CO2 + NADH + H+ (R00209, EC 1.2.1.104). Catalysed by pyruvate dehydrogenase E1 component subunit alpha: pdhA; pyruvate dehydrogenase E1 component subunit beta: GS400_08315; dihydrolipoyl dehydrogenase: lpdA (GS400_08325), lpdA (GS400_11765), lpdA (GS400_13040); pyruvate dehydrogenase E2 component (dihydrolipoyllysine-residue acetyltransferase): GS400_08320.
4. Enzyme N6-(dihydrolipoyl)lysine <=> Enzyme N6-(lipoyl)lysine. Enzyme N6-(dihydrolipoyl)lysine + NAD+ <=> Enzyme N6-(lipoyl)lysine + NADH + H+ (R07618, EC 1.8.1.4). Catalysed by dihydrolipoyl dehydrogenase: lpdA.

## Glycine cleavage system (module M00621, complete in this genome)
1. Glycine + Lipoylprotein <=> [Protein]-S8-aminomethyldihydrolipoyllysine + CO2 (R03425, EC 1.4.4.2). Catalysed by glycine cleavage system P protein (glycine dehydrogenase) subunit 1: GS400_13285; glycine cleavage system P protein (glycine dehydrogenase) subunit 2: GS400_13280.
2. [Protein]-S8-aminomethyldihydrolipoyllysine + Tetrahydrofolate <=> Dihydrolipoylprotein + 5,10-Methylenetetrahydrofolate + Ammonia (R04125, EC 2.1.2.10). Catalysed by glycine cleavage system T protein (aminomethyltransferase): gcvT (GS400_13290).
3. Dihydrolipoylprotein <=> Lipoylprotein. Dihydrolipoylprotein + NAD+ <=> Lipoylprotein + NADH + H+ (R03815, EC 1.8.1.4). Catalysed by dihydrolipoyl dehydrogenase: lpdA.
4. From the substrate of step 2: Glycine + Tetrahydrofolate => Ammonia + 5,10-Methylenetetrahydrofolate. Glycine + Tetrahydrofolate + NAD+ <=> 5,10-Methylenetetrahydrofolate + Ammonia + CO2 + NADH + H+ (R01221, EC 1.4.1.27). Catalysed by glycine cleavage system P protein (glycine dehydrogenase) subunit 1: GS400_13285; glycine cleavage system P protein (glycine dehydrogenase) subunit 2: GS400_13280; dihydrolipoyl dehydrogenase: lpdA; glycine cleavage system T protein (aminomethyltransferase): gcvT; glycine cleavage system H protein: gcvH (GS400_16100).

## Lipoic acid biosynthesis, animals and bacteria, octanoyl-ACP => dihydrolipoyl-H => dihydrolipoyl-E2 (module M00883, complete in this genome)
1. Octanoyl-[acp] => [Glycine cleavage system H]-N6-octanoyl-L-lysine. Octanoyl-[acp] + Glycine cleavage system H <=> [Glycine cleavage system H]-N6-octanoyl-L-lysine + Acyl-carrier protein (R12428, EC 2.3.1.181). Catalysed by lipoyl(octanoyl) transferase: GS400_15900.
2. [Glycine cleavage system H]-N6-octanoyl-L-lysine => Dihydrolipoylprotein. [Glycine cleavage system H]-N6-octanoyl-L-lysine + [Fe-S] cluster scaffold protein carrying a [4Fe-4S]2+ cluster + 2 S-Adenosyl-L-methionine + 2 Reduced [2Fe-2S] ferredoxin + 8 H+ <=> Dihydrolipoylprotein + [Fe-S] cluster scaffold protein + 2 Hydrogen sulfide + 4 Fe2+ + 2 L-Methionine + 2 5'-Deoxyadenosine + 2 Oxidized [2Fe-2S] ferredoxin (R12424, EC 2.8.1.8). Catalysed by lipoyl synthase: lipA (GS400_15895).
3. Dihydrolipoylprotein => Enzyme N6-(dihydrolipoyl)lysine. Dihydrolipoylprotein + Lipoyl-carrier protein E2 <=> Glycine cleavage system H + Enzyme N6-(dihydrolipoyl)lysine (R12432, EC 2.3.1.204). Catalysed by lipoyl-[GcvH]:protein N-lipoyltransferase: GS400_18435.

## Further reactions
- [Lipoyl-carrier protein E2]-N6-octanoyl-L-lysine => Enzyme N6-(dihydrolipoyl)lysine. [Lipoyl-carrier protein E2]-N6-octanoyl-L-lysine + [Fe-S] cluster scaffold protein carrying a [4Fe-4S]2+ cluster + 2 S-Adenosyl-L-methionine + 2 Reduced [2Fe-2S] ferredoxin + 8 H+ <=> Enzyme N6-(dihydrolipoyl)lysine + [Fe-S] cluster scaffold protein + 2 Hydrogen sulfide + 4 Fe2+ + 2 L-Methionine + 2 5'-Deoxyadenosine + 2 Oxidized [2Fe-2S] ferredoxin (R12423, EC 2.8.1.8). Catalysed by lipoyl synthase: lipA.
- Links Enzyme N6-(dihydrolipoyl)lysine + 2-Methylpropanoyl-CoA and [Dihydrolipoyllysine-residue (2-methylpropanoyl)transferase] S-(2-methylpropanoyl)dihydrolipoyllysine. 2-Methylpropanoyl-CoA + Enzyme N6-(dihydrolipoyl)lysine <=> CoA + [Dihydrolipoyllysine-residue (2-methylpropanoyl)transferase] S-(2-methylpropanoyl)dihydrolipoyllysine (R02662, EC 2.3.1.168). Catalysed by 2-oxoisovalerate dehydrogenase E2 component (dihydrolipoyl transacylase): GS400_11770, GS400_13025.
- Links Enzyme N6-(dihydrolipoyl)lysine + (S)-2-Methylbutanoyl-CoA and [Dihydrolipoyllysine-residue (2-methylpropanoyl)transferase] S-(2-methylbutanoyl)dihydrolipoyllysine. (S)-2-Methylbutanoyl-CoA + Enzyme N6-(dihydrolipoyl)lysine <=> CoA + [Dihydrolipoyllysine-residue (2-methylpropanoyl)transferase] S-(2-methylbutanoyl)dihydrolipoyllysine (R03174, EC 2.3.1.168). Catalysed by 2-oxoisovalerate dehydrogenase E2 component (dihydrolipoyl transacylase): GS400_11770, GS400_13025.
- Links Enzyme N6-(dihydrolipoyl)lysine + 3-Methylbutanoyl-CoA and [Dihydrolipoyllysine-residue (2-methylpropanoyl)transferase] S-(3-methylbutanoyl)dihydrolipoyllysine. 3-Methylbutanoyl-CoA + Enzyme N6-(dihydrolipoyl)lysine <=> CoA + [Dihydrolipoyllysine-residue (2-methylpropanoyl)transferase] S-(3-methylbutanoyl)dihydrolipoyllysine (R04097, EC 2.3.1.168). Catalysed by 2-oxoisovalerate dehydrogenase E2 component (dihydrolipoyl transacylase): GS400_11770, GS400_13025.
- 2-Oxoglutarate + Thiamin diphosphate => 3-Carboxy-1-hydroxypropyl-ThPP. 2-Oxoglutarate + Thiamin diphosphate <=> 3-Carboxy-1-hydroxypropyl-ThPP + CO2 (R00621, EC 1.2.4.2). Catalysed by 2-oxoglutarate dehydrogenase E1 component: GS400_03655.
- 3-Carboxy-1-hydroxypropyl-ThPP + Enzyme N6-(lipoyl)lysine <=> [Dihydrolipoyllysine-residue succinyltransferase] S-succinyldihydrolipoyllysine + Thiamin diphosphate (R03316, EC 1.2.4.2). Catalysed by 2-oxoglutarate dehydrogenase E1 component: GS400_03655.
- Links Thiamin diphosphate + 3-Methyl-2-oxobutanoic acid and 2-Methyl-1-hydroxypropyl-ThPP. 3-Methyl-2-oxobutanoic acid + Thiamin diphosphate <=> 2-Methyl-1-hydroxypropyl-ThPP + CO2 (R07599, EC 1.2.4.4). Catalysed by 2-oxoisovalerate dehydrogenase E1 component subunit alpha: pdhA (GS400_11780), GS400_13035; 2-oxoisovalerate dehydrogenase E1 component subunit beta: GS400_11775, GS400_13030.
- Links 2-Methyl-1-hydroxypropyl-ThPP + Enzyme N6-(lipoyl)lysine and Thiamin diphosphate + [Dihydrolipoyllysine-residue (2-methylpropanoyl)transferase] S-(2-methylpropanoyl)dihydrolipoyllysine. 2-Methyl-1-hydroxypropyl-ThPP + Enzyme N6-(lipoyl)lysine <=> [Dihydrolipoyllysine-residue (2-methylpropanoyl)transferase] S-(2-methylpropanoyl)dihydrolipoyllysine + Thiamin diphosphate (R07600, EC 1.2.4.4). Catalysed by 2-oxoisovalerate dehydrogenase E1 component subunit alpha: pdhA, GS400_13035; 2-oxoisovalerate dehydrogenase E1 component subunit beta: GS400_11775, GS400_13030.
- Links Thiamin diphosphate + 4-Methyl-2-oxopentanoate and 3-Methyl-1-hydroxybutyl-ThPP. 4-Methyl-2-oxopentanoate + Thiamin diphosphate <=> 3-Methyl-1-hydroxybutyl-ThPP + CO2 (R07601, EC 1.2.4.4). Catalysed by 2-oxoisovalerate dehydrogenase E1 component subunit alpha: pdhA, GS400_13035; 2-oxoisovalerate dehydrogenase E1 component subunit beta: GS400_11775, GS400_13030.
- Links 3-Methyl-1-hydroxybutyl-ThPP + Enzyme N6-(lipoyl)lysine and Thiamin diphosphate + [Dihydrolipoyllysine-residue (2-methylpropanoyl)transferase] S-(3-methylbutanoyl)dihydrolipoyllysine. 3-Methyl-1-hydroxybutyl-ThPP + Enzyme N6-(lipoyl)lysine <=> [Dihydrolipoyllysine-residue (2-methylpropanoyl)transferase] S-(3-methylbutanoyl)dihydrolipoyllysine + Thiamin diphosphate (R07602, EC 1.2.4.4). Catalysed by 2-oxoisovalerate dehydrogenase E1 component subunit alpha: pdhA, GS400_13035; 2-oxoisovalerate dehydrogenase E1 component subunit beta: GS400_11775, GS400_13030.
- Links Thiamin diphosphate + (S)-3-Methyl-2-oxopentanoic acid and 2-Methyl-1-hydroxybutyl-ThPP. (S)-3-Methyl-2-oxopentanoic acid + Thiamin diphosphate <=> 2-Methyl-1-hydroxybutyl-ThPP + CO2 (R07603, EC 1.2.4.4). Catalysed by 2-oxoisovalerate dehydrogenase E1 component subunit alpha: pdhA, GS400_13035; 2-oxoisovalerate dehydrogenase E1 component subunit beta: GS400_11775, GS400_13030.
- Links 2-Methyl-1-hydroxybutyl-ThPP + Enzyme N6-(lipoyl)lysine and Thiamin diphosphate + [Dihydrolipoyllysine-residue (2-methylpropanoyl)transferase] S-(2-methylbutanoyl)dihydrolipoyllysine. 2-Methyl-1-hydroxybutyl-ThPP + Enzyme N6-(lipoyl)lysine <=> [Dihydrolipoyllysine-residue (2-methylpropanoyl)transferase] S-(2-methylbutanoyl)dihydrolipoyllysine + Thiamin diphosphate (R07604, EC 1.2.4.4). Catalysed by 2-oxoisovalerate dehydrogenase E1 component subunit alpha: pdhA, GS400_13035; 2-oxoisovalerate dehydrogenase E1 component subunit beta: GS400_11775, GS400_13030.
- [Dihydrolipoyllysine-residue succinyltransferase] S-glutaryldihydrolipoyllysine => Enzyme N6-(dihydrolipoyl)lysine + Glutaryl-CoA. Glutaryl-CoA + Enzyme N6-(dihydrolipoyl)lysine <=> CoA + [Dihydrolipoyllysine-residue succinyltransferase] S-glutaryldihydrolipoyllysine (R02571, EC 2.3.1.61). Catalysed by 2-oxoglutarate dehydrogenase E2 component (dihydrolipoamide succinyltransferase): odhB (GS400_03660).
- [Dihydrolipoyllysine-residue succinyltransferase] S-succinyldihydrolipoyllysine => Succinyl-CoA + Enzyme N6-(dihydrolipoyl)lysine. Succinyl-CoA + Enzyme N6-(dihydrolipoyl)lysine <=> CoA + [Dihydrolipoyllysine-residue succinyltransferase] S-succinyldihydrolipoyllysine (R02570, EC 2.3.1.61). Catalysed by 2-oxoglutarate dehydrogenase E2 component (dihydrolipoamide succinyltransferase): odhB.
- (R)-Lipoate => Lipoyl-AMP. ATP + (R)-Lipoate <=> Diphosphate + Lipoyl-AMP (R07770, EC 6.3.1.20). Catalysed by lipoate---protein ligase: GS400_04670.
- Octanoic acid => [Lipoyl-carrier protein E2]-N6-octanoyl-L-lysine. ATP + Octanoic acid + Lipoyl-carrier protein E2 <=> [Lipoyl-carrier protein E2]-N6-octanoyl-L-lysine + AMP + Diphosphate (R12429, EC 6.3.1.20). Catalysed by lipoate---protein ligase: GS400_04670.
- (R)-Lipoate => Lipoylprotein. ATP + (R)-Lipoate + Glycine cleavage system H <=> Lipoylprotein + AMP + Diphosphate (R12433, EC 6.3.1.20). Catalysed by lipoate---protein ligase: GS400_04670.
- Dihydrolipoate => Dihydrolipoyl-AMP. ATP + Dihydrolipoate <=> Dihydrolipoyl-AMP + Diphosphate (R12434). Catalysed by lipoate---protein ligase: GS400_04670.
- (R)-Lipoate => Enzyme N6-(lipoyl)lysine. ATP + (R)-Lipoate + Lipoyl-carrier protein E2 <=> Enzyme N6-(lipoyl)lysine + AMP + Diphosphate (R12449, EC 6.3.1.20). Catalysed by lipoate---protein ligase: GS400_04670.

## Modules complete in this genome
- Glycine cleavage system (M00621)
- Pyruvate oxidation, pyruvate => acetyl-CoA (M00307)
- Lipoic acid biosynthesis, animals and bacteria, octanoyl-ACP => dihydrolipoyl-H => dihydrolipoyl-E2 (M00883)
